Organism: Solanum tuberosum
Source: MapMan bin assignment (Mercator4 v7, UniTato)

Genes assigned to this bin (2):
- Soltu.DM.09G019860
- Soltu.DM.11G005040

MapMan bin: Protein biosynthesis > organellar translation machinery > translation termination > ribosome recycling factor *(RRF)
Identifier: 17.6.6.3
Parent bin: Protein biosynthesis > organellar translation machinery > translation termination
